Gut microbiome atlas model msp_0311: Pantothenate and CoA biosynthesis
Organism: unclassified Clostridiales 5 (metagenomic species pangenome msp_0311)
10 reactions.
The model file names no subsystems; reactions are grouped by the subsystem or pathway that their identifiers have in BiGG, VMH, KEGG or MetaCyc, so a group may be only a fragment of its pathway.

- 2 Pyruvate + H+ → CO2 + ALCTT in the cytosol. 2-Acetolactate pyruvate-lyase (carboxylating) (EC 2.2.1.6, 4.1.3.18), no gene assigned.
- NADPH + H+ + 2-Dehydropantoate → NADP + Pantoate in the cytosol. (R)-Pantoate:NADP+ 2-oxidoreductase (EC 1.1.1.169), no gene assigned.
- ATP + Pantetheine → ADP + Phosphopantetheine in the cytosol. ATP:pantothenate 4'-phosphotransferase (EC 2.7.1.33, 2.7.1.34), no gene assigned.
- ATP + Phosphopantetheine ⇌ PPi + Dephospho-CoA in the cytosol. ATP:pantetheine-4'-phosphate adenylyltransferase (EC 2.7.7.3), no gene assigned.
- ATP + Dephospho-CoA → ADP + CoA in the cytosol. ATP:dephospho-CoA 3'-phosphotransferase (EC 2.7.1.24), no gene assigned.
- ATP + N-Pantothenoylcysteine ⇌ ADP + (R)-4'-Phosphopantothenoyl-L-cysteine in the cytosol. ATP:pantothenate 4'-phosphotransferase (EC 2.7.1.33), no gene assigned.
- H+ + (R)-4'-Phosphopantothenoyl-L-cysteine → CO2 + Phosphopantetheine in the cytosol. N-[(R)-4'-Phosphopantothenoyl]-L-cysteine carboxy-lyase (EC 4.1.1.36), no gene assigned.
- CoA + apo-ACP → Adenosine 3-5-bisphosphate + ACP in the cytosol. CoA:apo-[acyl-carrier-protein] pantetheinephosphotransferase (EC 2.7.8.7), no gene assigned.
- ATP + PAN → ADP + 4-phosphopantothenate in the cytosol. ATP:pantothenate 4'-phosphotransferase (EC 2.7.1.33), no gene assigned.
- CTP + L-Cysteine + 4-phosphopantothenate → PPi + CMP + (R)-4'-Phosphopantothenoyl-L-cysteine in the cytosol. phosphopantothenate-cysteine ligase (EC 6.3.2.5), no gene assigned.